Clusters of the STRING functional association network
Organism: Xenopus tropicalis

Mixed, incl. FAM101 family, and NAD catabolic process: rflnb, sarm1, traf4, flot2, herc4
Mixed, incl. Trm112p-like protein, and Prenylcysteine oxidase activity: PYURF, pcyox1, rims4, herc3, FAM13A
Regulation of TORC1 signaling, and TOR complex: rad1-2, nprl2, wdr24, itfg2, nprl3, ENSXETP00000008614, akt1s1, C12orf66, rheb, auh-2, lamp2, tsc2, cd63, seh1l, KPTN, rragd, mios, lamp3, sesn2, lamp1, DEPTOR, rptor, fnip1, wdr59, flcn, castor1, crybb3, tsc1, sesn3, castor2, lamtor5, mtor, lamtor1, mapkap1, rictor, deptorl, mlst8, rraga, sesn1, slc38a9, rragc, lamtor2, depdc5, lamtor3-like, rps6kb1, phkg2-3, bmt2
Positive regulation of TOR signaling, and Negative regulation of cell size: akt1s1, rheb, auh-2, tsc2, rragd, DEPTOR, rptor, fnip1, flcn, crybb3, tsc1, lamtor5, mtor, lamtor1, mapkap1, rictor, deptorl, mlst8, rraga, slc38a9, rragc, lamtor2, lamtor3-like, rps6kb1
Mixed, incl. Negative regulation of cell size, and Gtr1-Gtr2 GTPase complex: akt1s1, rheb, auh-2, tsc2, rragd, DEPTOR, rptor, tsc1, mtor, mapkap1, rictor, deptorl, mlst8, rraga, rragc, rps6kb1
TOR complex, and Gtr1-Gtr2 GTPase complex: akt1s1, rragd, DEPTOR, rptor, mtor, mapkap1, rictor, deptorl, mlst8, rraga, rragc
Gtr1-Gtr2 GTPase complex, and 5S rDNA binding: akt1s1, rragd, rptor, rraga, rragc
Ragulator complex: lamtor5, lamtor1, slc38a9, lamtor2, lamtor3-like
Negative regulation of TORC1 signaling, and GATOR2 complex: rad1-2, nprl2, wdr24, itfg2, nprl3, ENSXETP00000008614, C12orf66, lamp2, cd63, seh1l, KPTN, mios, lamp3, sesn2, lamp1, wdr59, castor1, sesn3, castor2, sesn1, depdc5, phkg2-3, bmt2
Seh1-associated complex, and KICSTOR complex: rad1-2, nprl2, wdr24, itfg2, nprl3, ENSXETP00000008614, C12orf66, lamp2, cd63, seh1l, KPTN, mios, lamp1, wdr59, depdc5, phkg2-3, bmt2
Seh1-associated complex, and KICSTOR complex: nprl2, wdr24, itfg2, nprl3, C12orf66, seh1l, KPTN, mios, wdr59, depdc5, phkg2-3
Seh1-associated complex: nprl2, wdr24, seh1l, mios, wdr59
Endoplasmic Reticulum Oxidoreductin 1 (ERO1), and Thioredoxin-like domain: p4hb, pdia4, ero1a, erp29, ero1b
Mixed, incl. Nucleotide-activated protein kinase complex, and 14-3-3 homologues: prkab2, stk11, hipk2, hipk1, mdm4, strada, usp7, mitf, tchp, ENSXETP00000009788, akt2, stk4, foxo3, camkk2, ywhae, sgk1, akt1, PRKAB1, kmt2d, LOC100490156, ywhaz, cdc25b, STRADB, hipk3, foxo1, FOXO4, mdm2, Tfe3, ywhah, ywhab, tfeb, prkaa1, cab39l, prkag2, tp73, ywhaq, tp53, TP63, pdpk1, prkaa2, trib2, prkag3, SGK3
Mixed, incl. Nucleotide-activated protein kinase complex, and KIX-binding domain of forkhead box O, CR2: prkab2, stk11, strada, usp7, akt2, stk4, foxo3, camkk2, sgk1, akt1, PRKAB1, kmt2d, LOC100490156, STRADB, foxo1, FOXO4, prkaa1, cab39l, prkag2, pdpk1, prkaa2, trib2, prkag3, SGK3
Mixed, incl. Nucleotide-activated protein kinase complex, and Mo25-like: prkab2, stk11, strada, camkk2, PRKAB1, kmt2d, STRADB, prkaa1, cab39l, prkag2, prkaa2, prkag3
Nucleotide-activated protein kinase complex: prkab2, PRKAB1, prkaa1, prkag2, prkaa2, prkag3
Mixed, incl. KIX-binding domain of forkhead box O, CR2, and C terminal SARAH domain of Mst1: usp7, akt2, stk4, foxo3, sgk1, akt1, LOC100490156, foxo1, FOXO4, pdpk1, SGK3
Mixed, incl. Response to immobilization stress, and Angiotensin II receptor family: akt2, sgk1, FOXO4, pdpk1, SGK3
Mixed, incl. 14-3-3 homologues, and P53 DNA-binding domain: hipk2, hipk1, mdm4, mitf, tchp, ENSXETP00000009788, ywhae, ywhaz, cdc25b, hipk3, mdm2, Tfe3, ywhah, ywhab, tfeb, tp73, ywhaq, tp53, TP63
P53 DNA-binding domain, and SWIB/MDM2 domain: mdm4, mdm2, tp73, ywhaq, tp53, TP63
14-3-3 domain: ywhae, ywhaz, cdc25b, ywhah, ywhab
Basic region leucin zipper, and Eukaryotic translation initiation factor 2alpha kinase activity: ddit3, fosl2, nfe2l3, tk1-2, xcr1, nfe2, erp29-2, JUN, atf6, MAF, bach2, cebpa, xbp1, fos, atf4, wfs1, MYB, ern2, atf7, FOSL1, ATF3, hoxd9, mafa, c12orf49, jund.2, junb, cebpe, eif2ak3, nfil3, cebpb, eif2ak1, FOSB, mafb, MAFF, mbtps1, atf5.2, eif2a, mafk, popdc2, mbtps2, nfe2l2, mapk11, TRIB1
Basic region leucin zipper: fosl2, nfe2l3, tk1-2, xcr1, nfe2, erp29-2, JUN, MAF, bach2, cebpa, fos, MYB, atf7, FOSL1, ATF3, hoxd9, mafa, jund.2, junb, cebpe, nfil3, cebpb, FOSB, mafb, MAFF, atf5.2, mafk, mapk11, TRIB1
Basic region leucin zipper: fosl2, nfe2l3, nfe2, JUN, MAF, bach2, fos, atf7, FOSL1, ATF3, mafa, jund.2, junb, FOSB, mafb, MAFF, mafk, mapk11
Mixed, incl. Transcription factor AP-1 complex, and Regulation of TRAIL-activated apoptotic signaling pathway: fosl2, JUN, fos, atf7, FOSL1, ATF3, jund.2, junb, FOSB, mapk11
Transcription factor AP-1 complex, and Keratinocyte development: fosl2, JUN, fos, junb, FOSB
Alpha-L-arabinofuranosidase B, arabinose-binding domain superfamily, and Basic region leucin zipper: nfe2l3, nfe2, bach2, MAFF, mafk
Mixed, incl. CCAAT/enhancer-binding protein, chordates, and Cell proliferation in hindbrain: tk1-2, cebpa, cebpe, nfil3, atf5.2, TRIB1
Mixed, incl. Positive regulation of transcription from RNA polymerase II promoter in response to stress, and Eukaryotic translation initiation factor 2alpha kinase activity: ddit3, atf6, xbp1, atf4, wfs1, ern2, c12orf49, eif2ak3, eif2ak1, mbtps1, eif2a, popdc2, mbtps2, nfe2l2
Mixed, incl. PERK-mediated unfolded protein response, and CHOP-C/EBP complex: ddit3, xbp1, atf4, ern2, eif2ak3, popdc2, nfe2l2
Mixed, incl. Stress-activated MAPK cascade, and Protein tyrosine/threonine phosphatase activity: rps6ka5, dusp9, nfatc3, map2k7, mapk12, nr4a1, LOC100145045, mapk1, elk1, CREB3L2, mapkapk3, dusp8, creb3l4, dusp5, CREB5, cdca7l, mapkapk2, dusp3, map2k6, hspb1, mapk7, mapk8ip1, rps6ka4, ptprr, crem, mapk10, CREB3L1, dusp10.2, dusp4, mapk14, dusp7, mapk8ip2, mapk8ip3, mapk8, dusp6, map2k4, Map4k1, atf2, mapk13, map3k1
Mixed, incl. Stress-activated MAPK cascade, and cAMP response element binding: rps6ka5, nfatc3, map2k7, mapk12, LOC100145045, mapk1, elk1, CREB3L2, mapkapk3, dusp8, creb3l4, dusp5, CREB5, mapkapk2, dusp3, map2k6, hspb1, mapk8ip1, rps6ka4, ptprr, crem, mapk10, CREB3L1, dusp10.2, dusp4, mapk14, mapk8ip2, mapk8ip3, mapk8, map2k4, Map4k1, atf2, mapk13, map3k1
Mixed, incl. cAMP response element binding, and MAP kinase activity: rps6ka5, mapk12, LOC100145045, mapk1, elk1, CREB3L2, mapkapk3, creb3l4, CREB5, mapkapk2, dusp3, map2k6, hspb1, rps6ka4, ptprr, crem, CREB3L1, dusp10.2, mapk14, atf2, mapk13
Mixed, incl. MAP kinase activity, and Mitogen-activated protein kinase binding: mapk12, mapk1, elk1, mapkapk3, mapkapk2, dusp3, map2k6, hspb1, ptprr, dusp10.2, mapk14, mapk13
Mixed, incl. MAP kinase activity, and Putative sodium bile acid cotransporter: mapk12, mapk1, elk1, dusp3, map2k6, ptprr, mapk14
cAMP response element binding: CREB3L2, creb3l4, CREB5, crem, CREB3L1
JNK cascade, and Mitogen-activated protein (MAP) kinase phosphatase: nfatc3, map2k7, dusp8, dusp5, mapk8ip1, mapk10, dusp4, mapk8ip2, mapk8ip3, mapk8, map2k4, Map4k1, map3k1
Mixed, incl. JUN kinase activity, and JUN kinase kinase activity: nfatc3, dusp8, mapk10, mapk8ip3, mapk8, map2k4, map3k1
UDP-glucosylation, and Calreticulin family: uggt1, ganab, clgn, prkcsh, uggt2
